One subsystem of EMBL GEMs Streptobacillus felis 131000547, a genome-scale metabolic model of Streptobacillus felis 131000547: 9 reactions and 8 genes.
The model file names no subsystems; reactions are grouped by the subsystem or pathway that their identifiers have in BiGG, VMH, KEGG or MetaCyc, so a group may be only a fragment of its pathway.

reaction | equation | compartment | EC | gene rule | PMID
2-dehydro-3-deoxy-phosphogluconate aldolase | 2-Dehydro-3-deoxy-D-gluconate 6-phosphate → Glyceraldehyde 3-phosphate + Pyruvate | cytosol | 4.1.2.55 | WP_067322640.1 | -
Transaldolase | Glyceraldehyde 3-phosphate + Sedoheptulose 7-phosphate ⇌ D-Erythrose 4-phosphate + D-Fructose 6-phosphate | cytosol | 2.2.1.2 | WP_067319813.1 | -
Sedoheptulose 1,7-bisphosphate D-glyceraldehyde-3-phosphate-lyase | Sedoheptulose 1,7-bisphosphate ⇌ Dihydroxyacetone phosphate + D-Erythrose 4-phosphate | cytosol | 4.1.2.13 | - | -
Transketolase | D-Erythrose 4-phosphate + D-Xylulose 5-phosphate ⇌ D-Fructose 6-phosphate + Glyceraldehyde 3-phosphate | cytosol | 2.2.1.1 | WP_067320741.1 and WP_067320744.1 | -
Transketolase | Alpha-D-Ribose 5-phosphate + D-Xylulose 5-phosphate ⇌ Glyceraldehyde 3-phosphate + Sedoheptulose 7-phosphate | cytosol | 2.2.1.1 | WP_067320741.1 and WP_067320744.1 | -
Phosphofructokinase (s7p) | ATP + Sedoheptulose 7-phosphate → ADP + H+ + Sedoheptulose 1,7-bisphosphate | cytosol | 2.7.1.11 | WP_067322286.1 | -
Glucose 6 phosphate isomerase | D-Glucose 6-phosphate ⇌ Beta D glucose 6 phosphate | cytosol | 5.3.1.9 | WP_067320625.1 | -
Ribose-5-phosphate isomerase | Alpha-D-Ribose 5-phosphate ⇌ D-Ribulose 5-phosphate | cytosol | 5.3.1.6 | WP_067323429.1 | -
Ribulose 5-phosphate 3-epimerase | D-Ribulose 5-phosphate ⇌ D-Xylulose 5-phosphate | cytosol | 5.1.3.1 | WP_067321548.1 | -

Subsystem: Pentose phosphate pathway